# Alanine, aspartate and glutamate metabolism - Candidatus Lucifugimonas marina
KEGG pathway lmaj00250
Organism: Candidatus Lucifugimonas marina (Prokaryotes > Bacteria > Chloroflexota > Lucifugimonas)
Derived from the reference map by orthology, which does not show that the pathway is active here.
Only part of this genome's gene assignments is listed here.
Class: Metabolism > Amino acid metabolism

[Reactions]
- L-Glutamate <=> Ammonia + 2-Oxoglutarate. L-Glutamate + NADP+ + H2O <=> 2-Oxoglutarate + Ammonia + NADPH + H+ (R00248, EC 1.4.1.13). Catalysed by glutamate synthase (NADPH) small chain: gltD (GKN94_11925).
- L-Glutamine + 2-Oxoglutarate => L-Glutamate. 2 L-Glutamate + NADP+ <=> L-Glutamine + 2-Oxoglutarate + NADPH + H+ (R00114, EC 1.4.1.13). Catalysed by glutamate synthase (NADPH) small chain: gltD.
- L-Glutamine => Ammonia + L-Glutamate. L-Glutamine + H2O <=> L-Glutamate + Ammonia (R00256, EC 3.5.1.2, 6.3.5.5). Catalysed by carbamoyl-phosphate synthase large subunit: carB (GKN94_09820); carbamoyl-phosphate synthase small subunit: carA (GKN94_09825); phosphoribosylformylglycinamidine synthase subunit PurQ / glutaminase: purQ (GKN94_07755).
- L-Glutamine => Carbamoyl phosphate. 2 ATP + L-Glutamine + HCO3- + H2O <=> 2 ADP + Orthophosphate + L-Glutamate + Carbamoyl phosphate (R00575, EC 6.3.5.5). Catalysed by carbamoyl-phosphate synthase large subunit: carB; carbamoyl-phosphate synthase small subunit: carA.
- L-Glutamine => D-Glucosamine 6-phosphate. L-Glutamine + D-Fructose 6-phosphate <=> L-Glutamate + D-Glucosamine 6-phosphate (R00768, EC 2.6.1.16). Catalysed by glutamine---fructose-6-phosphate transaminase (isomerizing): glmS (GKN94_01385).
- L-Glutamine => 5-Phosphoribosylamine. 5-Phosphoribosylamine + Diphosphate + L-Glutamate <=> L-Glutamine + 5-Phospho-alpha-D-ribose 1-diphosphate + H2O (R01072, EC 2.4.2.14). Catalysed by amidophosphoribosyltransferase: purF (GKN94_11980).
- Pyruvate => L-Alanine. L-Alanine + NAD+ + H2O <=> Pyruvate + Ammonia + NADH + H+ (R00396, EC 1.4.1.1). Catalysed by alanine dehydrogenase: ald (GKN94_13910).
- L-Alanine => Pyruvate. L-Alanine + Glyoxylate <=> Pyruvate + Glycine (R00369, EC 2.6.1.44). Catalysed by alanine-glyoxylate transaminase / serine-glyoxylate transaminase / serine-pyruvate transaminase: GKN94_05955.
- N6-(1,2-Dicarboxyethyl)-AMP => Fumarate. N6-(1,2-Dicarboxyethyl)-AMP <=> Fumarate + AMP (R01083, EC 4.3.2.2). Catalysed by adenylosuccinate lyase: GKN94_06625.
- N-(L-Arginino)succinate => Fumarate. N-(L-Arginino)succinate <=> Fumarate + L-Arginine (R01086, EC 4.3.2.1). Catalysed by argininosuccinate lyase: argH (GKN94_01115).
